L-leucine biosynthesis in Roseovarius litorisediminis

Class: Amino-acid biosynthesis. Proteins placed by automatic annotation (unreviewed entries).

Sub-pathway: L-leucine from 3-methyl-2-oxobutanoate
Step 1 of 4: 2-isopropylmalate synthase (EC 2.3.3.13). Genes: leuA_2 (PEL8287_01981, A0A1Y5SI32)
  3-methyl-2-oxobutanoate + acetyl-CoA + H2O = (2S)-2-isopropylmalate + CoA + H(+) [RHEA:21524]
Step 2 of 4: 3-isopropylmalate dehydratase (EC 4.2.1.33). Genes: leuD (PEL8287_03725, A0A1Y5TMA9), leuC (PEL8287_03724, A0A1Y5TQ43)
  (2R,3S)-3-isopropylmalate = (2S)-2-isopropylmalate [RHEA:32287]
Step 3 of 4: 3-isopropylmalate dehydrogenase (EC 1.1.1.85). Genes: leuB (PEL8287_03728, A0A1Y5TMF7)
  (2R,3S)-3-isopropylmalate + NAD(+) = 4-methyl-2-oxopentanoate + CO2 + NADH [RHEA:32271]
Step 4 of 4: branched-chain-amino-acid transaminase (EC 2.6.1.42). Genes: ilvE_3 (PEL8287_03718, A0A1Y5TMW7)
  L-leucine + 2-oxoglutarate = 4-methyl-2-oxopentanoate + L-glutamate [RHEA:18321]
  L-isoleucine + 2-oxoglutarate = (S)-3-methyl-2-oxopentanoate + L-glutamate [RHEA:24801]
  L-valine + 2-oxoglutarate = 3-methyl-2-oxobutanoate + L-glutamate [RHEA:24813]
